Pathway: Tryptophan metabolism - Fidelibacter multiformis
KEGG pathway fml00380
Organism: Fidelibacter multiformis (Prokaryotes > Bacteria > Fidelibacterota > Fidelibacter)
The steps and any description are KEGG's general ones. This genome's genes are matched to them by orthology.
Only part of this genome's gene assignments is listed here.
Class: Metabolism > Amino acid metabolism

[Reactions]
  2-Oxoadipate => Glutaryl-CoA. 2-Oxoadipate + CoA + NAD+ <=> Glutaryl-CoA + CO2 + NADH + H+ (R01933, EC 1.2.1.-). Catalysed by dihydrolipoyl dehydrogenase: lpdA (FMIA91_10980).
